Disease: NEURODEVELOPMENTAL DISORDER WITH CEREBELLAR ATROPHY AND WITH OR WITHOUT SEIZURES
Species: Mus musculus
Database: Rat Genome Database disease ontology annotations
Identifier: DOID:9009220
Synonyms: NEDCAS
Parent terms: is a epilepsy; is a Neurodevelopmental Disorders; is a primary cerebellar degeneration
Evidence codes: ISO sequence orthology

Genes annotated directly (3):
- Elac2 (elaC ribonuclease Z 2): ISO from ClinVar PMID:28492532
- Brat1 (BRCA1-associated ATM activator 1): ISO from OMIM; ISO from ClinVar PMID:16452482
- Agtpbp1 (ATP/GTP binding protein 1): ISO from ClinVar PMID:25741868
